One subsystem of KBase model GCF_000813245.1, a genome-scale metabolic model of Thermofilum adornatum 1505: 10 reactions and 3 genes.
The model file names no subsystems; reactions are grouped by the subsystem or pathway that their identifiers have in BiGG, VMH, KEGG or MetaCyc, so a group may be only a fragment of its pathway.

1. (R)-Mevalonate:NADP+ oxidoreductase (CoA acylating), EC 1.1.1.34
   2 NADPH + 2 H+ + HMG-CoA => 2 NADP + CoA + Mevalonic acid  (cytosol)

2. ATP:(R)-mevalonate 5-phosphotransferase, EC 2.7.1.36
   ATP + Mevalonic acid <=> ADP + H+ + 5-phosphomevalonate  (cytosol)
   Genes: mvk

3. ATP:(R)-5-phosphomevalonate phosphotransferase, EC 2.7.4.2
   ATP + H+ + 5-phosphomevalonate => ADP + 5-diphosphomevalonate  (cytosol)

4. ATP:(R)-5-diphosphomevalonate carboxy-lyase (adding ATP; isopentenyl-diphosphate-forming), EC 4.1.1.33
   ATP + 5-diphosphomevalonate => ADP + Phosphate + CO2 + Isopentenyldiphosphate  (cytosol)

5. trans,trans-Farnesyl-diphosphate:isopentenyl-diphosphate farnesyltranstransferase, EC 2.5.1.29
   Isopentenyldiphosphate + Farnesyldiphosphate => PPi + H+ + Geranylgeranyl diphosphate  (cytosol)
   Genes: TCARB_RS09225

6. Isopentenyl-diphosphate delta3-delta2-isomerase, EC 5.3.3.2
   Isopentenyldiphosphate <=> DMAPP  (cytosol)
   Genes: fni

7. Dimethylallyl-diphosphate:isopentenyl-diphosphate, EC 2.5.1.1
   Isopentenyldiphosphate + DMAPP => PPi + H+ + Geranyldiphosphate  (cytosol)
   Genes: TCARB_RS09225

8. Geranyl-diphosphate:isopentenyl-diphosphate geranyltrans-transferase, EC 2.5.1.10
   Isopentenyldiphosphate + Geranyldiphosphate => PPi + H+ + Farnesyldiphosphate  (cytosol)
   Genes: TCARB_RS09225

9. Undecaprenyl diphosphate synthase, EC 2.5.1.31
   8 Isopentenyldiphosphate + Farnesyldiphosphate => 8 PPi + 8 H+ + Bactoprenyl diphosphate  (cytosol)

10. (2E,6E)-farnesyl-diphosphate:isopentenyl-diphosphate farnesyltranstransferase (adding 3 isopentenyl units), EC 2.5.1.83
   3 Isopentenyldiphosphate + Farnesyldiphosphate => 3 PPi + 3 H+ + all-trans-Hexaprenyl diphosphate  (cytosol)

Subsystem: Terpenoid backbone biosynthesis